Organism: Rattus norvegicus (translated from human by orthology)
Evidence: text mining, prediction, high-throughput screens or automatic expansion of pathway diagrams; not curated as such by hand

Text-mined or predicted regulation:
Transcription factors without a cited paper, each regulates transcription of [this gene product]: A0A8I5ZMQ8, E2f4, Hnf4a [PAZAR, DoRothEA confidence D]; A6JL60, Myc [ENCODE-proximal]; Esr2, Nr2c2 [ReMap, DoRothEA confidence D]

Target: A6JHH2
Identifier: A6JHH2